Peptidyl-diphthamide biosynthesis in Neonectria ditissima

Class: Protein modification. Proteins placed by automatic annotation (unreviewed entries).

Member: 2-(3-amino-3-carboxypropyl)histidine synthase (EC 2.5.1.108). Genes: AK830_g11337 (A0A0P7AMR2)
  L-histidyl-[translation elongation factor 2] + S-adenosyl-L-methionine = 2-[(3S)-amino-3-carboxypropyl]-L-histidyl-[translation elongation factor 2] + S-methyl-5'-thioadenosine + H(+) [RHEA:36783]
Member: diphthine methyl ester synthase (EC 2.1.1.314). Genes: AK830_g12501 (A0A0P7B0C7)
  2-[(3S)-amino-3-carboxypropyl]-L-histidyl-[translation elongation factor 2] + 4 S-adenosyl-L-methionine = diphthine methyl ester-[translation elongation factor 2] + 4 S-adenosyl-L-homocysteine + 3 H(+) [RHEA:42652]
Member. Genes: AK830_g2229 (A0A0P7BSA2)
  2 [3Fe-4S](0)-[protein] + 2 Fe(2+)-[Dph3] + NADH = 2 [4Fe-4S](1+)-[protein] + 2 [Dph3] + NAD(+) + H(+) [RHEA:71239]
  [3Fe-4S](1+)-[protein] + Fe(2+)-[Dph3] = [3Fe-4S](0)-[protein] + Fe(3+)-[Dph3] [RHEA:71235]
Other members. Genes: AK830_g1852 (A0A0P7BW51), AK830_g1892 (A0A0P7BXT8)
